A KEGG organism pathway
Organism: Alistipes shahii (Prokaryotes > Bacteria > Bacteroidota > Alistipes)
Derived from the reference map by orthology, which does not show that the pathway is active here.

Reaction sequence 1 (genes listed for only part of it)
1. Pyruvate + Thiamin diphosphate => 2-(alpha-Hydroxyethyl)thiamine diphosphate. Reaction R00014. No gene is listed for this step.
2. 2-(alpha-Hydroxyethyl)thiamine diphosphate + Enzyme N6-(lipoyl)lysine => [Dihydrolipoyllysine-residue acetyltransferase] S-acetyldihydrolipoyllysine + Thiamin diphosphate. Reaction R03270. No gene is listed for this step.
3. [Dihydrolipoyllysine-residue acetyltransferase] S-acetyldihydrolipoyllysine <=> Acetyl-CoA + Enzyme N6-(dihydrolipoyl)lysine. Reaction R02569. No gene is listed for this step.
- Alternative to steps 1-3: Pyruvate => Acetyl-CoA. Pyruvate + CoA + NAD+ <=> Acetyl-CoA + CO2 + NADH + H+ (R00209, EC 1.2.1.104). Catalysed by dihydrolipoyl dehydrogenase: AL1_07060. Alternatively: 2 Reduced ferredoxin + Acetyl-CoA + CO2 + 2 H+ <=> 2 Oxidized ferredoxin + Pyruvate + CoA (R01196, EC 1.2.7.1, 1.2.7.11). Catalysed by 2-oxoglutarate/2-oxoacid ferredoxin oxidoreductase subunit alpha: AL1_06910; 2-oxoglutarate/2-oxoacid ferredoxin oxidoreductase subunit beta: AL1_00900, AL1_06900; pyruvate-ferredoxin/flavodoxin oxidoreductase: AL1_13430. Alternatively: Pyruvate + CoA + Oxidized flavodoxin <=> Acetyl-CoA + CO2 + Reduced flavodoxin (R10866, EC 1.2.8.1). Catalysed by pyruvate-ferredoxin/flavodoxin oxidoreductase: AL1_13430.
4. Enzyme N6-(dihydrolipoyl)lysine <=> Enzyme N6-(lipoyl)lysine. Enzyme N6-(dihydrolipoyl)lysine + NAD+ <=> Enzyme N6-(lipoyl)lysine + NADH + H+ (R07618, EC 1.8.1.4). Catalysed by dihydrolipoyl dehydrogenase: AL1_07060.

Reaction sequence 2
1. (S)-Malate <=> Pyruvate + CO2. (S)-Malate + NADP+ <=> Pyruvate + CO2 + NADPH + H+ (R00216, EC 1.1.1.40). Catalysed by malate dehydrogenase (oxaloacetate-decarboxylating)(NADP+): AL1_20170.
2. Pyruvate <=> Phosphoenolpyruvate. ATP + Pyruvate + Orthophosphate <=> AMP + Phosphoenolpyruvate + Diphosphate (R00206, EC 2.7.9.1). Catalysed by pyruvate, orthophosphate dikinase: AL1_13210.

Further reactions
- Acetyl phosphate <=> Acetate. ATP + Acetate <=> ADP + Acetyl phosphate (R00315, EC 2.7.2.1). Catalysed by acetate kinase: AL1_14100.
- Oxaloacetate <=> (S)-Malate. (S)-Malate + NAD+ <=> Oxaloacetate + NADH + H+ (R00342, EC 1.1.1.37). Catalysed by malate dehydrogenase: AL1_22080, AL1_23160.
- Phosphoenolpyruvate => Pyruvate. ATP + Pyruvate <=> ADP + Phosphoenolpyruvate (R00200, EC 2.7.1.40). Catalysed by pyruvate kinase: AL1_14040.
- Acetyl-CoA + Formate <=> Pyruvate. Acetyl-CoA + Formate <=> CoA + Pyruvate (R00212, EC 2.3.1.54). Catalysed by formate C-acetyltransferase: AL1_10420.
- Acetate <=> Acetyl adenylate. ATP + Acetate <=> Diphosphate + Acetyl adenylate (R00316, EC 6.2.1.1). Catalysed by acetyl-CoA synthetase: AL1_32270.
- Acetyl adenylate <=> Acetyl-CoA. Acetyl adenylate + CoA <=> AMP + Acetyl-CoA (R00236, EC 6.2.1.1). Catalysed by acetyl-CoA synthetase: AL1_32270.
- Pyruvate => Oxaloacetate. ATP + Pyruvate + HCO3- <=> ADP + Orthophosphate + Oxaloacetate (R00344, EC 6.4.1.1). Catalysed by pyruvate carboxylase subunit B: AL1_04250.
- Pyruvate => Acetate. Pyruvate + Ubiquinone + H2O <=> Acetate + Ubiquinol + CO2 (R03145, EC 1.2.5.1). Catalysed by pyruvate dehydrogenase (quinone): AL1_04240.
- (R)-Lactate <=> Pyruvate. (R)-Lactate + NAD+ <=> Pyruvate + NADH + H+ (R00704, EC 1.1.1.28). Catalysed by D-lactate dehydrogenase: AL1_06570.
- Oxaloacetate <=> Phosphoenolpyruvate. ATP + Oxaloacetate <=> ADP + Phosphoenolpyruvate + CO2 (R00341, EC 4.1.1.49). Catalysed by phosphoenolpyruvate carboxykinase (ATP): AL1_10680.
- Phosphoenolpyruvate => Pyruvate. Nucleoside triphosphate + Pyruvate <=> NDP + Phosphoenolpyruvate (R02320, EC 2.7.1.40). Catalysed by pyruvate kinase: AL1_14040.
- (S)-Malate <=> Fumarate. (S)-Malate <=> Fumarate + H2O (R01082, EC 4.2.1.2). Catalysed by fumarate hydratase, class I: AL1_22040.
- Acetaldehyde <=> Acetate. Acetaldehyde + NAD+ + H2O <=> Acetate + NADH + H+ (R00710, EC 1.2.1.3). Catalysed by aldehyde dehydrogenase (NAD+): AL1_16690.
- (R)-S-Lactoylglutathione => (R)-Lactate. (R)-S-Lactoylglutathione + H2O <=> Glutathione + (R)-Lactate (R01736, EC 3.1.2.6). Catalysed by hydroxyacylglutathione hydrolase: AL1_16960.
- (R)-S-Lactoylglutathione <=> Methylglyoxal. (R)-S-Lactoylglutathione <=> Glutathione + Methylglyoxal (R02530, EC 4.4.1.5). Catalysed by lactoylglutathione lyase: AL1_21790.

Compounds on the reference map, across all species
Pyruvate; Acetyl-CoA; Acetate; Oxaloacetate; Succinate; Formate; Thiamin diphosphate; Phosphoenolpyruvate; Malonyl-CoA; Acetaldehyde; Fumarate; (S)-Malate; (S)-Lactate; Acetyl phosphate; (R)-Lactate; Acetoacetyl-CoA; (S)-Lactaldehyde; Ethanol; Methylglyoxal; (R)-Lactaldehyde; (R)-2-Hydroxybutane-1,2,4-tricarboxylate; (R)-2-Ethylmalate; alpha-Isopropylmalate; Acetylenedicarboxylate; (R)-S-Lactoylglutathione; 2-Hydroxyethylenedicarboxylate; 2-(alpha-Hydroxyethyl)thiamine diphosphate; Acetyl adenylate; 2-Propylmalate; Enzyme N6-(lipoyl)lysine; Enzyme N6-(dihydrolipoyl)lysine; [Dihydrolipoyllysine-residue acetyltransferase] S-acetyldihydrolipoyllysine

The pathway described above: Pyruvate metabolism - Alistipes shahii
KEGG pathway ash00620
Class: Metabolism > Carbohydrate metabolism

Modules complete in this genome
- Pyruvate oxidation, pyruvate => acetyl-CoA (M00307)
- CAM (Crassulacean acid metabolism), light (M00169)

Related pathways
- Glycolysis / Gluconeogenesis; Citrate cycle (TCA cycle); Fatty acid biosynthesis; Alanine, aspartate and glutamate metabolism; Glycine, serine and threonine metabolism; Valine, leucine and isoleucine biosynthesis; Lysine biosynthesis; Glyoxylate and dicarboxylate metabolism; Propanoate metabolism; Butanoate metabolism; Nicotinate and nicotinamide metabolism
